Organism: Rattus norvegicus (translated from human by orthology)
Evidence: text mining, prediction, high-throughput screens or automatic expansion of pathway diagrams; not curated as such by hand

Text-mined or predicted regulation:
1. Transcription factors without a cited paper, each regulates transcription of [this gene product]: Egr1, Esr1, Fos, Tfap2c [PAZAR, DoRothEA confidence D]; Hnf4a [ARACNe-GTEx, JASPAR, PAZAR, DoRothEA confidence B]; Mbd3 [ReMap, DoRothEA confidence D]

Target: A6JT07
Identifier: A6JT07